L-histidine biosynthesis in Streptomyces odorifer

Class: Amino-acid biosynthesis. Proteins placed by automatic annotation (unreviewed entries).

Sub-pathway: L-histidine from 5-phospho-alpha-D-ribose 1-diphosphate
Step 1 of 9: ATP phosphoribosyltransferase (EC 2.4.2.17). Genes: hisG (G6W59_24400, A0A7Y6KIG1)
  1-(5-phospho-beta-D-ribosyl)-ATP + diphosphate = 5-phospho-alpha-D-ribose 1-diphosphate + ATP [RHEA:18473]
Step 2 of 9: phosphoribosyl-ATP diphosphatase (EC 3.6.1.31). Genes: hisE (G6W59_24395, A0A7Y6KI35)
  1-(5-phospho-beta-D-ribosyl)-ATP + H2O = 1-(5-phospho-beta-D-ribosyl)-5'-AMP + diphosphate + H(+) [RHEA:22828]
Step 3 of 9: phosphoribosyl-AMP cyclohydrolase (EC 3.5.4.19); phosphoribosyl-ATP diphosphatase (EC 3.6.1.31). Genes: hisI (G6W59_20650, A0A7Y6F307)
  1-(5-phospho-beta-D-ribosyl)-5'-AMP + H2O = 1-(5-phospho-beta-D-ribosyl)-5-[(5-phospho-beta-D-ribosylamino)methylideneamino]imidazole-4-carboxamide [RHEA:20049]
  1-(5-phospho-beta-D-ribosyl)-ATP + H2O = 1-(5-phospho-beta-D-ribosyl)-5'-AMP + diphosphate + H(+) [RHEA:22828]
Step 4 of 9: 1-(5-phosphoribosyl)-5-[(5-phosphoribosylamino)methylideneamino]imidazole-4-carboxamide isomerase (EC 5.3.1.16); phosphoribosylanthranilate isomerase (EC 5.3.1.24). Genes: priA (G6W59_20625, A0A7Y6CD05)
  1-(5-phospho-beta-D-ribosyl)-5-[(5-phospho-beta-D-ribosylamino)methylideneamino]imidazole-4-carboxamide = 5-[(5-phospho-1-deoxy-D-ribulos-1-ylimino)methylamino]-1-(5-phospho-beta-D-ribosyl)imidazole-4-carboxamide [RHEA:15469]
  N-(5-phospho-beta-D-ribosyl)anthranilate = 1-(2-carboxyphenylamino)-1-deoxy-D-ribulose 5-phosphate [RHEA:21540]
Step 5 of 9: imidazole glycerol-phosphate synthase (EC 4.3.2.10). Genes: hisF (G6W59_20635, A0A7Y6CD96)
  5-[(5-phospho-1-deoxy-D-ribulos-1-ylimino)methylamino]-1-(5-phospho-beta-D-ribosyl)imidazole-4-carboxamide + L-glutamine = D-erythro-1-(imidazol-4-yl)glycerol 3-phosphate + 5-amino-1-(5-phospho-beta-D-ribosyl)imidazole-4-carboxamide + L-glutamate + H(+) [RHEA:24793]
Step 5 of 9: imidazole glycerol-phosphate synthase (EC 4.3.2.10); glutaminase (EC 3.5.1.2). Genes: hisH (G6W59_20620, A0A7Y6CBS4)
  5-[(5-phospho-1-deoxy-D-ribulos-1-ylimino)methylamino]-1-(5-phospho-beta-D-ribosyl)imidazole-4-carboxamide + L-glutamine = D-erythro-1-(imidazol-4-yl)glycerol 3-phosphate + 5-amino-1-(5-phospho-beta-D-ribosyl)imidazole-4-carboxamide + L-glutamate + H(+) [RHEA:24793]
  L-glutamine + H2O = L-glutamate + NH4(+) [RHEA:15889]
Step 6 of 9: imidazoleglycerol-phosphate dehydratase (EC 4.2.1.19). Genes: hisB (G6W59_20610, A0A7Y6CBN8)
  D-erythro-1-(imidazol-4-yl)glycerol 3-phosphate = 3-(imidazol-4-yl)-2-oxopropyl phosphate + H2O [RHEA:11040]
Step 7 of 9: histidinol-phosphate transaminase (EC 2.6.1.9). Genes: hisC (G6W59_20605, A0A7Y6CBU8)
  L-histidinol phosphate + 2-oxoglutarate = 3-(imidazol-4-yl)-2-oxopropyl phosphate + L-glutamate [RHEA:23744]
Step 8 of 9: histidinol-phosphatase (EC 3.1.3.15). Genes: hisN (G6W59_08005, A0A7Y6C746)
  L-histidinol phosphate + H2O = L-histidinol + phosphate [RHEA:14465]
Step 9 of 9: histidinol dehydrogenase (EC 1.1.1.23). Genes: hisD (G6W59_20600, A0A7Y6CBQ2)
  L-histidinol + 2 NAD(+) + H2O = L-histidine + 2 NADH + 3 H(+) [RHEA:20641]

Not placed at a step:
Other members. Genes: hisD (G6W59_06915, A0A7Y6C7G4), hisD (G6W59_13710, A0A7Y6EZU5)
